Organism: Candidatus Fukatsuia symbiotica. Proteins placed by automatic annotation (unreviewed entries).

Member: cysteine desulfurase (EC 2.8.1.7). Genes: iscS (CCS41_03315, A0A2U8I3N0)
  (sulfur carrier)-H + L-cysteine = (sulfur carrier)-SH + L-alanine [RHEA:43892]

Pathway: iron-sulfur cluster biosynthesis (cofactor biosynthesis) in Candidatus Fukatsuia symbiotica.
